Target: Golga7
Organism: Rattus norvegicus (translated from human by orthology)
Identifier: Q6AYQ1
Protein name: Golgin subfamily A member 7

Regulation collected from pathway and interaction resources:
1. Foxp3 regulates transcription of Golga7 [HTRIdb; PMID 20554955]
2. Binding partners, no direction known: A0A0G2K5A4 [HPRD, Lit-BM-17; PMID 14522980]; A6J2C4 [HPRD, Lit-BM-17; PMID 14522980]